Organism: Serilophus lunatus. Proteins placed by automatic annotation (unreviewed entries).

Sub-pathway: betaine aldehyde from choline (cytochrome c reductase route)
Step 1 of 1: choline dehydrogenase (EC 1.1.99.1). Genes: Chdh (SERLUN_R14558, A0A7L1D2M7)
  choline + A = betaine aldehyde + AH2 [RHEA:17433]

Pathway: betaine biosynthesis via choline pathway (amine and polyamine biosynthesis) in Serilophus lunatus.
